EMBL GEMs Glaciecola pallidula DSM 14239 ACAM 615: Citric Acid Cycle
Organism: Glaciecola pallidula DSM 14239 ACAM 615
10 reactions and 16 genes.
The model file names no subsystems; reactions are grouped by the subsystem or pathway that their identifiers have in BiGG, VMH, KEGG or MetaCyc, so a group may be only a fragment of its pathway.

- Fumarate + H2O ⇌ L-Malate in the cytosol. Fumarase (EC 4.2.1.2), encoded by WP_006010122.1 or WP_006012987.1.
- L-Malate + Nicotinamide adenine dinucleotide ⇌ H+ + Nicotinamide adenine dinucleotide - reduced + Oxaloacetate in the cytosol. Malate dehydrogenase (EC 1.1.1.37), encoded by WP_006011741.1.
- Acetyl-CoA + H2O + Oxaloacetate → Citrate + Coenzyme A + H+ in the cytosol. Citrate synthase (EC 2.3.3.3), encoded by WP_006010240.1.
- Citrate ⇌ Isocitrate in the cytosol. Aconitase (EC 4.2.1.3), encoded by WP_006011675.1 or WP_006012989.1.
- Cis-Aconitate + H2O ⇌ Isocitrate in the cytosol. Aconitase (half-reaction B, Isocitrate hydro-lyase) (EC 4.2.1.3), encoded by WP_006011675.1 or WP_006012989.1.
- Isocitrate + Nicotinamide adenine dinucleotide phosphate ⇌ 2-Oxoglutarate + CO2 + Nicotinamide adenine dinucleotide phosphate - reduced in the cytosol. Isocitrate dehydrogenase (NADP) (EC 1.1.1.42), encoded by WP_006010422.1.
- 2-Oxoglutarate + Coenzyme A + Nicotinamide adenine dinucleotide → CO2 + Nicotinamide adenine dinucleotide - reduced + Succinyl-CoA in the cytosol. 2-Oxogluterate dehydrogenase (EC 2.3.1.61), encoded by WP_006010229.1 and WP_006010230.1 and WP_006015687.1.
- ATP + Coenzyme A + Succinate ⇌ ADP + Phosphate + Succinyl-CoA in the cytosol. Succinyl-CoA synthetase (ADP-forming) (EC 6.2.1.5), encoded by WP_006010227.1 and WP_006010228.1.
- Citrate ⇌ Cis-Aconitate + H2O in the cytosol. Aconitase (half-reaction A, Citrate hydro-lyase) (EC 4.2.1.3), encoded by WP_006011675.1 or WP_006012989.1.
- Flavin adenine dinucleotide reduced + Fumarate → Flavin adenine dinucleotide oxidized + Succinate in the cytosol. Succinate dehydrogenase (EC 1.3.5.1), encoded by WP_006010231.1 and WP_006010232.1 and WP_006010233.1 and WP_026843755.1.

Genes: WP_006011675.1, WP_006012989.1, WP_006010229.1, WP_006010230.1, WP_006015687.1, WP_006010240.1, WP_006010122.1, WP_006012987.1, WP_006010422.1, WP_006011741.1, WP_006010231.1, WP_006010232.1, WP_006010233.1, WP_026843755.1, WP_006010227.1, WP_006010228.1